A KEGG organism pathway
Organism: Hymenobacter tibetensis (Prokaryotes > Bacteria > Bacteroidota > Hymenobacter)
Derived from the reference map by orthology, which does not show that the pathway is active here.

[Reaction sequence 1 (genes listed for only part of it)]
(1) L-Aspartate => Iminoaspartate. Reaction R00481 or R07410 or R07407. No gene is listed for this step.
(2) Iminoaspartate => Quinolinate. Reaction R04292. No gene is listed for this step.
(3) Quinolinate => Nicotinate D-ribonucleotide. Nicotinate D-ribonucleotide + Diphosphate + CO2 <=> Quinolinate + 5-Phospho-alpha-D-ribose 1-diphosphate (R03348, EC 2.4.2.19). Catalysed by nicotinate-nucleotide pyrophosphorylase (carboxylating): nadC (MTX78_21930).
(4) Nicotinate D-ribonucleotide <=> Deamino-NAD+. ATP + Nicotinate D-ribonucleotide <=> Diphosphate + Deamino-NAD+ (R03005, EC 2.7.7.1, 2.7.7.18). Catalysed by nicotinate-nucleotide adenylyltransferase: nadD (MTX78_19595); HTH-type transcriptional regulator, transcriptional repressor of NAD biosynthesis genes: MTX78_07035.
(5) Deamino-NAD+ => NAD+. ATP + Deamino-NAD+ + L-Glutamine + H2O <=> AMP + Diphosphate + NAD+ + L-Glutamate (R00257, EC 6.3.5.1). Catalysed by NAD+ synthase (glutamine-hydrolysing): nadE (MTX78_04570).

[Further reactions]
* Nicotinate => 6-Hydroxynicotinate. Nicotinate + H2O + 2 Ferricytochrome <=> 6-Hydroxynicotinate + 2 Ferrocytochrome + 2 H+ (R09473, EC 1.17.2.1). Catalysed by nicotinate dehydrogenase subunit A: MTX78_12825; nicotinate dehydrogenase subunit B: MTX78_12830.
* Succinate semialdehyde => Succinate. Succinate semialdehyde + NAD+ + H2O <=> Succinate + NADH + H+ (R00713, EC 1.2.1.16). Catalysed by succinate-semialdehyde dehydrogenase / glutarate-semialdehyde dehydrogenase: MTX78_09815.
* Succinate semialdehyde => Succinate. Succinate semialdehyde + NADP+ + H2O <=> Succinate + NADPH + H+ (R00714, EC 1.2.1.16, 1.2.1.79). Catalysed by succinate-semialdehyde dehydrogenase / glutarate-semialdehyde dehydrogenase: MTX78_09815.
* Nicotinate D-ribonucleotide <=> Nicotinate. Nicotinate D-ribonucleotide + Diphosphate + ADP + Orthophosphate <=> Nicotinate + 5-Phospho-alpha-D-ribose 1-diphosphate + ATP + H2O + H+ (R01724, EC 6.3.4.21). Catalysed by nicotinate phosphoribosyltransferase: MTX78_20985.
* Nicotinate D-ribonucleotide => Nicotinate D-ribonucleoside. Nicotinate D-ribonucleotide + H2O <=> Nicotinate D-ribonucleoside + Orthophosphate (R03346, EC 3.1.3.5). Catalysed by 5'-nucleotidase: MTX78_17580; 5'/3'-nucleotidase: surE (MTX78_10325).
* Nicotinate D-ribonucleoside <=> Nicotinate. Nicotinate D-ribonucleoside + Orthophosphate <=> Nicotinate + alpha-D-Ribose 1-phosphate + H+ (R02295, EC 2.4.2.1). Catalysed by purine-nucleoside phosphorylase: MTX78_06575.
* Nicotinamide => Nicotinate. Nicotinamide + H2O <=> Nicotinate + Ammonia (R01268, EC 3.5.1.19). Catalysed by nicotinamidase/pyrazinamidase: pncA (MTX78_08040).
* Nicotinamide D-ribonucleotide <=> NAD+. ATP + Nicotinamide D-ribonucleotide <=> Diphosphate + NAD+ (R00137, EC 2.7.7.1, 2.7.7.18). Catalysed by nicotinate-nucleotide adenylyltransferase: nadD; HTH-type transcriptional regulator, transcriptional repressor of NAD biosynthesis genes: MTX78_07035.
* NAD+ => NADP+. ATP + NAD+ <=> ADP + NADP+ (R00104, EC 2.7.1.23). Catalysed by NAD+ kinase: MTX78_02345.
* NAD+ => Nicotinamide. NAD+ + Histone N6-acetyl-L-lysine + H2O <=> Nicotinamide + Histone-L-lysine + O-Acetyl-ADP-ribose + H+ (R10633, EC 2.3.1.286). Catalysed by NAD-dependent protein deacetylase/lipoamidase: MTX78_09600.
* NAD+ => Nicotinamide. NAD+ + Protein N6-acetyl-L-lysine + H2O <=> Nicotinamide + Protein lysine + O-Acetyl-ADP-ribose + H+ (R10634, EC 2.3.1.286). Catalysed by NAD-dependent protein deacetylase/lipoamidase: MTX78_09600.
* Nicotinamide D-ribonucleotide => Nicotinate D-ribonucleotide. Nicotinamide D-ribonucleotide + H2O <=> Nicotinate D-ribonucleotide + Ammonia (R02322, EC 3.5.1.42). Catalysed by nicotinamide-nucleotide amidase: MTX78_06015.
* Nicotinamide D-ribonucleotide => Nicotinamide-beta-riboside. Nicotinamide D-ribonucleotide + H2O <=> Nicotinamide-beta-riboside + Orthophosphate (R02323, EC 3.1.3.5). Catalysed by 5'-nucleotidase: MTX78_17580; 5'/3'-nucleotidase: surE.
* Nicotinamide-beta-riboside <=> Nicotinamide. Nicotinamide-beta-riboside + Orthophosphate <=> Nicotinamide + alpha-D-Ribose 1-phosphate (R02294, EC 2.4.2.1). Catalysed by purine-nucleoside phosphorylase: MTX78_06575.
* Nicotinamide-beta-riboside => Nicotinamide D-ribonucleotide. ATP + Nicotinamide-beta-riboside <=> ADP + Nicotinamide D-ribonucleotide (R02324, EC 2.7.1.22). Catalysed by HTH-type transcriptional regulator, transcriptional repressor of NAD biosynthesis genes: MTX78_07035.

Name of this pathway: Nicotinate and nicotinamide metabolism - Hymenobacter tibetensis
KEGG pathway htb00760
Class: Metabolism > Metabolism of cofactors and vitamins

[Modules complete in this genome]
* NAD biosynthesis, tryptophan => quinolinate => NAD (M00912)
